Organism: Calothrix parasitica NIES-267. Proteins placed by automatic annotation (unreviewed entries).

Member: 5-amino-6-(D-ribitylamino)uracil--L-tyrosine 4-hydroxyphenyl transferase (EC 2.5.1.147). Genes: cofH (NIES267_49120, A0A1Z4LW06)
  5-amino-6-(D-ribitylamino)uracil + L-tyrosine + S-adenosyl-L-methionine = 5-amino-5-(4-hydroxybenzyl)-6-(D-ribitylimino)-5,6-dihydrouracil + 2-iminoacetate + 5'-deoxyadenosine + L-methionine + H(+) [RHEA:55200]
Member: 7,8-didemethyl-8-hydroxy-5-deazariboflavin synthase (EC 4.3.1.32). Genes: cofG (NIES267_47410, A0A1Z4LVI3)
  5-amino-5-(4-hydroxybenzyl)-6-(D-ribitylimino)-5,6-dihydrouracil + S-adenosyl-L-methionine = 7,8-didemethyl-8-hydroxy-5-deazariboflavin + 5'-deoxyadenosine + L-methionine + NH4(+) + H(+) [RHEA:55204]

Pathway: coenzyme F0 biosynthesis (cofactor biosynthesis) in Calothrix parasitica NIES-267.
